Glycolate biosynthesis in Pectobacterium fontis

Class: Organic acid metabolism. Proteins placed by automatic annotation (unreviewed entries).

Sub-pathway: glycolate from 2-phosphoglycolate
Step 1 of 1: phosphoglycolate phosphatase (EC 3.1.3.18). Genes: OI69_18160 (A0A7V8L3Q3)
  2-phosphoglycolate + H2O = glycolate + phosphate [RHEA:14369]
